Novobiocin biosynthesis - Sulfurifustis variabilis
KEGG pathway sva00401
Organism: Sulfurifustis variabilis (Prokaryotes > Bacteria > other Gammaproteobacteria > Sulfurifustis)
Genes are placed on KEGG's reference pathway by orthology. The organism may not use every step.
Class: Metabolism > Biosynthesis of other secondary metabolites

Reactions:
  L-Tyrosine <=> 3-(4-Hydroxyphenyl)pyruvate. L-Tyrosine + 2-Oxoglutarate <=> 3-(4-Hydroxyphenyl)pyruvate + L-Glutamate (R00734, EC 2.6.1.1, 2.6.1.9). Catalysed by aspartate aminotransferase: SVA_1679; histidinol-phosphate aminotransferase: SVA_0662, SVA_2073.
  Prephenate => 3-(4-Hydroxyphenyl)pyruvate. Prephenate + NAD+ <=> 3-(4-Hydroxyphenyl)pyruvate + CO2 + NADH + H+ (R01728, EC 1.3.1.12). Catalysed by prephenate dehydrogenase: SVA_2072.
